One subsystem of EMBL GEMs Sciscionella marina DSM 45152, a genome-scale metabolic model of Sciscionella marina DSM 45152: 12 reactions and 14 genes.
The model file names no subsystems; reactions are grouped by the subsystem or pathway that their identifiers have in BiGG, VMH, KEGG or MetaCyc, so a group may be only a fragment of its pathway.

- NADPH + Folate -> 7,8-Dihydrofolate + NADP+ in the cytosol. Folate reductase (EC 1.5.1.3), encoded by WP_020495041.1.
- Glycolaldehyde + H2O + NAD+ -> Glycolate + 2 H+ + NADH in the cytosol. Glycolaldehyde dehydrogenase (EC 1.2.1.21), encoded by WP_020497929.1 or WP_020499204.1 or WP_020502477.1.
- ATP + 2 Amino 4 hydroxy 6 hydroxymethyl 7 8 dihydropteridine -> AMP + H+ + 2 Amino 4 hydroxy 6 hydroxymethyl 7 8 dihydropteridine diphosphate in the cytosol. 2-amino-4-hydroxy-6-hydroxymethyldihydropteridine diphosphokinase, encoded by WP_020496173.1.
- 4-Aminobenzoate + 2 Amino 4 hydroxy 6 hydroxymethyl 7 8 dihydropteridine diphosphate -> Dihydropteroate + Diphosphate in the cytosol. Dihydropteroate synthase (EC 2.5.1.15), encoded by WP_020501168.1 or WP_040587111.1.
- 5,10-Methylenetetrahydrofolate + NADP+ <-> 5,10-Methenyltetrahydrofolate + NADPH in the cytosol. Methylenetetrahydrofolate dehydrogenase (NADP) (EC 1.5.1.5), encoded by WP_020495785.1 or WP_026196979.1.
- H2O + 5,10-Methenyltetrahydrofolate <-> 10-Formyltetrahydrofolate + H+ in the cytosol. Methenyltetrahydrofolate cyclohydrolase (EC 3.5.4.9), encoded by WP_020495785.1 or WP_020501338.1 or WP_026196979.1.
- 10-Formyltetrahydrofolate + H2O -> Formate + H+ + 5,6,7,8-Tetrahydrofolate in the cytosol. Formyltetrahydrofolate deformylase (EC 3.5.1.10), encoded by WP_020495788.1 or WP_020497386.1.
- ATP + Formate + 5,6,7,8-Tetrahydrofolate -> 10-Formyltetrahydrofolate + ADP + Phosphate in the cytosol. Formate-tetrahydrofolate ligase (EC 6.3.4.3), encoded by WP_020495785.1 or WP_020501338.1.
- 5,10-Methylenetetrahydrofolate + NAD+ -> 5,10-Methenyltetrahydrofolate + NADH in the cytosol. Methylenetetrahydrofolate dehydrogenase  NAD (EC 1.5.1.15), encoded by WP_020494574.1 or WP_020495785.1 or WP_026196979.1.
- 2 H+ + 5,10-Methylenetetrahydrofolate + NADH -> 5-Methyltetrahydrofolate + NAD+ in the cytosol. 5,10-methylenetetrahydrofolate reductase (NADH) (EC 1.5.1.20), encoded by WP_026196820.1.
- H+ + 5,10-Methylenetetrahydrofolate + NADH -> 5-Methyltetrahydrofolate + NAD+ in the cytosol. 5,10-methylenetetrahydrofolate reductase (NADH) (EC 1.5.1.20), encoded by WP_026196820.1.
- 2 H+ + 5,10-Methylenetetrahydrofolate + NADPH -> 5-Methyltetrahydrofolate + NADP+ in the cytosol. 5 10 methylenetetrahydrofolatereductase  NADPH (EC 1.5.1.20), encoded by WP_026196820.1.

Subsystem: Folate Metabolism